DNA replication in Hymenobacter sedentarius

Class: Genetic information processing. Proteins placed by automatic annotation (unreviewed entries).

Member: ribonucleoside-diphosphate reductase (EC 1.17.4.1). Genes: AUC43_03245 (A0A0U4AL20), AUC43_03255 (A0A0U4BLC8)
  a 2'-deoxyribonucleoside 5'-diphosphate + [thioredoxin]-disulfide + H2O = a ribonucleoside 5'-diphosphate + [thioredoxin]-dithiol [RHEA:23252]
